EMBL GEMs Pontibacter korlensis X14 1T: genome-scale metabolic model of Pontibacter korlensis X14 1T
Built automatically with CarveMe from the RefSeq genome (Machado et al. 2018, PMID 30192979).

The model has 1709 reactions, 1220 metabolites and 792 genes. Metabolites by compartment: cytosol 869, periplasm 184, extracellular space 167.
The model file names no subsystems; reactions are grouped by the subsystem or pathway that their identifiers have in BiGG, VMH, KEGG or MetaCyc, so a group may be only a fragment of its pathway.

Subsystems (reactions, genes):
- Exchange and demand reactions: 168, 0
- Glycerophospholipid metabolism: 126, 18
- Cofactor and Prosthetic Group Biosynthesis: 124, 108
- Cell Envelope Biosynthesis: 117, 47
- Transport, Inner Membrane: 106, 32
- Nucleotide Salvage Pathway: 96, 61
- Alternate Carbon Metabolism: 88, 85
- Transport, Outer Membrane Porin: 76, 4
- Transport: 69, 33
- Lipopolysaccharide Biosynthesis / Recycling: 53, 29
- Membrane Lipid Metabolism: 44, 21
- Inorganic Ion Transport and Metabolism: 32, 18
- Arginine and proline metabolism: 31, 33
- Transport, extracellular: 29, 29
- Murein Recycling: 28, 18
- Purine and Pyrimidine Biosynthesis: 23, 24
- Glycolysis / Gluconeogenesis: 22, 32
- Valine, leucine, and isoleucine metabolism: 20, 15
- Methionine Metabolism: 20, 16
- Tyrosine, Tryptophan, and Phenylalanine Metabolism: 20, 25
- Reactions with no subsystem: 18, 14
- Lysine metabolism: 16, 8
- Transport, Outer Membrane: 16, 7
- Amino acids and related molecules: 15, 10
- Cysteine Metabolism: 14, 21
- Histidine metabolism: 14, 13
- Threonine and Lysine Metabolism: 13, 17
- Oxidative Phosphorylation: 13, 32
- Citric Acid Cycle: 12, 14
- Aromatic Compound degradation: 11, 7
- Folate Metabolism: 11, 8
- Pentose phosphate pathway: 11, 12
- Murein Biosynthesis: 11, 7
- PHAs Metabolism: 10, 2
- Glycine and Serine Metabolism: 9, 12
- Alanine and Aspartate Metabolism: 7, 10
- Carbohydrates and related molecules: 7, 4
- 4 hydroxyphenylacetate catabolism: 6, 4
- Lipids: 6, 5
- Pyruvate metabolism: 6, 5
- Sulfur metabolism: 6, 5
- Xylan Metabolism: 6, 3
- Glutamate metabolism: 6, 8
- Tyrosine metabolism: 5, 3
- Aromatic Compounds Degradation, B Ketoadipate pathway: 5, 1
- Nitrogen metabolism: 5, 4
- Methylglyoxal Metabolism: 5, 7
- Anaplerotic Reactions: 5, 5
- NAD Metabolism: 5, 3
- TCA cycle: 4, 4
- Amino Acid Metabolism: 4, 4
- Valine, leucine and isoleucine degradation: 4, 2
- Glycine, serine, alanine, and threonine metabolism: 4, 3
- Aromatic Acid Breakdown: 3, 2
- Fatty Acid Degradation: 3, 4
- Riboflavin metabolism: 3, 3
- Butanoate metabolism: 3, 3
- Nucleotides and nucleic acids: 3, 2
- Lysine biosynthesis: 3, 2
- Nucleotide Metabolism: 3, 3
- Redox Metabolism: 3, 2
- Starch and sucrose metabolism: 3, 4
- Membrane bioenergetics: 3, 1
- Pyrimidine metabolism: 3, 2
- Folate biosynthesis: 3, 4
- Fatty acid activation: 3, 2
- Phosphate and sulfur: 3, 1
- Central Metabolism: 3, 6
- Mannan Metabolism: 3, 1
- Glyoxylate and dicarboxylate metabolism: 3, 4
- Glyoxylate Metabolism: 3, 1
- 1 2 Propanediol Catabolism: 2, 0
- Propanoate metabolism: 2, 2
- Nucleotides: 2, 3
- Glycerolipid metabolism: 2, 5
- Tryptophan metabolism: 2, 3
- cyanophycin metabolism: 2, 2
- Other Amino Acid Metabolism: 2, 2
- Energy Metabolism: 2, 0
- Glucan Metabolism: 2, 2
- Glutathione metabolism: 2, 1
- Laminarine Metabolism: 2, 2
- Biomass and maintenance functions: 2, 3
- Gluconeogenesis: 2, 3
- Respiration: 2, 2
- Pentose and glucuronate interconversions: 2, 1
- Ubiquinone and other terpenoid-quinone biosynthesis: 1, 1
- Benzoate degradation: 1, 1
- Urea cycle and metabolism of amino groups: 1, 1
- Carbohydrate Metabolism: 1, 0
- Coenzymes and prosthetic groups: 1, 1
- IMP Biosynthesis: 1, 2
- Ubiquinone Biosynthesis: 1, 1
- Starch metabolism: 1, 1
- Phenylalanine, tyrosine and tryptophan biosynthesis: 1, 2
- Urea cycle/amino group metabolism: 1, 1
- Purine metabolism: 1, 1
- UTP/CTP de novo Synthesis: 1, 1
- Phenylacetyl-CoA pathway: 1, 3
- Tetrahydrobiopterin: 1, 1
- Glycolysis: 1, 2
- Galactose metabolism: 1, 1
- Glycine, serine and threonine metabolism: 1, 0
- One carbon pool by folate: 1, 2
- Membrane Metabolism: 1, 0
- Glycogen Metabolism: 1, 1
- Citrate cycle (TCA cycle): 1, 1
- Channel-type facilitator: 1, 5
- Terpenoid backbone biosynthesis: 1, 1
- Inositol phosphate metabolism: 1, 1
- Nicotinate and nicotinamide metabolism: 1, 1
- Other: 1, 0
- Nitrite metabolism: 1, 1
- Phenylalanine metabolism: 1, 6
- Homogentisate Pathway: 1, 1
- Fatty Acid Metabolism: 1, 1
- Vitamins and Cofactor Biosynthesis: 1, 1
- Vitamin B6 metabolism: 1, 2
- Pyridoxine Metabolism: 1, 1
- Alternate Carbon source: 1, 0
- Fructose and mannose metabolism: 1, 1
- Secondary transporters: 1, 0
- Alanine, aspartate and glutamate metabolism: 1, 0
- Oxidoreduction of electron transfer metabolites: 1, 1
- SUCC transport: 1, 1
- SUC transport: 1, 0
- Cofactor and Prosthetic Group Metabolism: 1, 3
- UREA CYCLE: 1, 0
- Aromatic Compounds Degradation, Toluene Pathway: 1, 0

Biomass reaction Biomass reaction: 0.000215957 10-Formyltetrahydrofolate + 0.497466 L-Alanine + 0.000215957 S-Adenosyl-L-methionine + 0.286451 L-Arginine + 0.233442 L-Asparagine + 0.233442 L-Aspartate + 52.4155 ATP + 0.00504062 Calcium + 0.00504062 Chloride + 0.000557809 Coenzyme A + 9.68419e-05 Co2+ + 0.129292 CTP + 0.000686609 Cu2+ + 0.0886878 L-Cysteine + 0.0253397 DATP + 0.0261638 DCTP + 0.0261638 DGTP + 0.0253397 DTTP + 0.000215957 Flavin adenine dinucleotide oxidized + 0.00650293 Fe2+ + 0.00756142 Fe3+ + 0.254849 L-Glutamine + 0.254849 L-Glutamate + 0.59329 Glycine + 0.208303 GTP + 47.0666 H2O + 0.0917461 L-Histidine + 0.281354 L-Isoleucine + 0.189029 Potassium + 0.436303 L-Leucine + 0.332324 L-Lysine + 0.148832 L-Methionine + 0.00840103 Magnesium + 0.000215957 5,10-Methylenetetrahydrofolate + 0.000669178 Mn2+ + 9.68419e-05 Menaquinol 8 + 0.00177318 Nicotinamide adenine dinucleotide + 0.000432883 Nicotinamide adenine dinucleotide phosphate + 0.179414 L-Phenylalanine + 0.214074 L-Proline + 0.000215957 Pyridoxal 5'-phosphate + 0.000215957 Riboflavin + 0.208977 L-Serine + 0.004201 Sulfate + 0.000215957 5,6,7,8-Tetrahydrofolate + 0.000215957 Thiamine diphosphate + 0.245675 L-Threonine + 0.0550478 L-Tryptophan + 0.133541 L-Tyrosine + 0.0968419 Undecaprenyl-diphospho-N-acetylmuramoyl-(N-acetylglucosamine)-L-ala-D-glu-meso-2,6-diaminopimeloyl-D-ala-D-ala + 0.139553 UTP + 0.409798 L-Valine + 0.000330231 Zinc => 52.2462 ADP + 52.2462 H+ + 52.242 Phosphate + 0.749462 Diphosphate